Organism: Roseibium hamelinense. Proteins placed by automatic annotation (unreviewed entries).

Sub-pathway: betaine from betaine aldehyde
Step 1 of 1: betaine-aldehyde dehydrogenase (EC 1.2.1.8); choline dehydrogenase (EC 1.1.99.1). Genes: betA (JM93_02042, A0A562T1E0)
  betaine aldehyde + NAD(+) + H2O = glycine betaine + NADH + 2 H(+) [RHEA:15305]
  choline + A = betaine aldehyde + AH2 [RHEA:17433]
Step 1 of 1: betaine-aldehyde dehydrogenase (EC 1.2.1.8). Genes: betB (JM93_02041, A0A562T3D2)
  betaine aldehyde + NAD(+) + H2O = glycine betaine + NADH + 2 H(+) [RHEA:15305]
  betaine aldehyde + NADP(+) + H2O = glycine betaine + NADPH + 2 H(+) [RHEA:30067]

Not placed at a step:
Other members. Genes: betI (JM93_02043, A0A562T2I4)

Pathway: betaine biosynthesis via choline pathway (amine and polyamine biosynthesis) in Roseibium hamelinense.
